Organism: Staphylococcus pragensis. Proteins placed by automatic annotation (unreviewed entries).

Sub-pathway: staphyloxanthin from farnesyl diphosphate
Step 1 of 5: 4,4'-diapophytoene synthase (EC 2.5.1.96). Genes: E2558_05840 (A0A4Z1BXT0)
  2 (2E,6E)-farnesyl diphosphate = 15-cis-4,4'-diapophytoene + 2 diphosphate [RHEA:31547]

Not placed at a step:
Other members. Genes: E2558_05825 (A0A4Z1B1Y4)

Pathway: staphyloxanthin biosynthesis (carotenoid biosynthesis) in Staphylococcus pragensis.
